Folate transport and metabolism - Lucilia sericata (common green bottle fly)
KEGG pathway lsq04981
Organism: Lucilia sericata (common green bottle fly) (Eukaryotes > Animals > Insects > Diptera)
Derived from the reference map by orthology, which does not show that the pathway is active here.
Class: Organismal Systems > Digestive system

[Genes]
  119599604: proton-coupled folate transporter-like [K14613]
  Mthfs (119613674): 5-formyltetrahydrofolate cyclo-ligase [K01934; EC 6.3.3.2]
  pug (119609022): C-1-tetrahydrofolate synthase, cytoplasmic isoform X1 [K00288; EC 1.5.1.5, 3.5.4.9, 6.3.4.3]
  MRP (119610972): multidrug resistance-associated protein 1 isoform X1 [K05665; EC 7.6.2.3]
  E23 (119602875): ABC transporter G family member 14 isoform X1 [K05681]
  119613352: LOW QUALITY PROTEIN: folylpolyglutamate synthase, mitochondrial-like [K01930; EC 6.3.2.17]
  119613354: folylpolyglutamate synthase, mitochondrial-like [K01930; EC 6.3.2.17]
  Dhfr (119606126): dihydrofolate reductase [K00287; EC 1.5.1.3]
  Shmt (119605479): serine hydroxymethyltransferase, cytosolic isoform X1 [K00600; EC 2.1.2.1]
  119609764: thymidylate synthase [K00560; EC 2.1.1.45]
  Mrp5 (119605740): probable multidrug resistance-associated protein lethal(2)03659 [K05673]
  119605742: probable multidrug resistance-associated protein lethal(2)03659 [K05673]
  119606478: probable multidrug resistance-associated protein lethal(2)03659 [K05673]
  119606851: probable multidrug resistance-associated protein lethal(2)03659 [K05673]
  119611228: homocysteine S-methyltransferase 1-like [K00547; EC 2.1.1.10]
  119611229: homocysteine S-methyltransferase 3-like [K00547; EC 2.1.1.10]
